One subsystem of EMBL GEMs Oligotropha carboxidovorans OM5, a genome-scale metabolic model of Oligotropha carboxidovorans OM5: 45 reactions and 34 genes.
The model file names no subsystems; reactions are grouped by the subsystem or pathway that their identifiers have in BiGG, VMH, KEGG or MetaCyc, so a group may be only a fragment of its pathway.

1. Calcium / sodium antiporter (1:1)
   Calcium [cytosol] + Sodium [periplasm] ⇌ Sodium [cytosol] + Calcium [periplasm]

2. Chloride transport out via proton antiport (2:1) (periplasm)
   H+ [cytosol] + 2 Chloride [periplasm] → 2 Chloride [cytosol] + H+ [periplasm]
   Genes: WP_013913045.1

3. Cuprous Oxidase (Cu+1), EC 1.16.3
   4 Cu+ + 4 H+ + O2 → 4 Cu2+ + 2 H2O  (periplasm)
   Genes: WP_012563321.1 or WP_012564896.1

4. Copper (Cu+2) ABC transporter (periplasm), EC 3.6.3.4
   ATP [cytosol] + Cu2+ [cytosol] + H2O [cytosol] → ADP [cytosol] + H+ [cytosol] + Phosphate [cytosol] + Cu2+ [periplasm]
   Genes: WP_012561203.1 or WP_012564647.1

5. FMNH2-dependent monooxygenase, EC 1.14.14.5
   Reduced FMN + Isethionic acid + O2 → FMN + Glycolaldehyde + H+ + H2O + Sulfite  (cytosol)

6. FMNH2-dependent monooxygenase (methanesulfonate), EC 1.14.14.5
   Reduced FMN + Methanesulfonate + O2 → Formaldehyde + FMN + H+ + H2O + Sulfite  (cytosol)

7. FMNH2-dependent monooxygenase (ethanesulfonate)
   Ethanesulfonate + Reduced FMN + O2 → Acetaldehyde + FMN + H+ + H2O + Sulfite  (cytosol)

8. FMNH2-dependent monooxygenase (butanesulfonate), EC 1.14.14.5
   Butanesulfonate + Reduced FMN + O2 → Butanal + FMN + H+ + H2O + Sulfite  (cytosol)

9. FMNH2-dependent monooxygenase (sulfoacetate)
   Reduced FMN + O2 + Sulfoacetate → FMN + Glyoxylate + H+ + H2O + Sulfite  (cytosol)

10. Fe-enterobactin transport via ABC system (periplasm), EC 3.6.3.34
   ATP [cytosol] + H2O [cytosol] + Fe-enterobactin [periplasm] → ADP [cytosol] + Fe-enterobactin [cytosol] + H+ [cytosol] + Phosphate [cytosol]

11. Fe-enterobactin reduction (Fe(III)-unloading)
   FADH2 + 2 Fe-enterobactin → 2 Enterochelin + FAD + 2 Fe2+ + 2 H+  (cytosol)

12. Iron (Fe+2) transport out via proton antiport (periplasm)
   Fe2+ [cytosol] + H+ [periplasm] → H+ [cytosol] + Fe2+ [periplasm]
   Genes: WP_012564876.1 or WP_013913086.1

13. Ferroxidase, EC 1.16.3.1
   4 Fe2+ + 4 H+ + O2 → 4 Fe3+ + 2 H2O  (periplasm)
   Genes: WP_012563321.1 or WP_012564896.1

14. Iron (III) transport via ABC system (periplasm to cytoplasm), EC 3.6.3.30
   ATP [cytosol] + H2O [cytosol] + Fe3+ [periplasm] → ADP [cytosol] + Fe3+ [cytosol] + H+ [cytosol] + Phosphate [cytosol]
   Genes: WP_012562283.1 and WP_012563322.1 and WP_013913311.1

15. Enterochelin transport (secretion periplasm)
   Enterochelin [periplasm] + H+ [periplasm] → H+ [cytosol] + Enterochelin [extracellular space]
   Genes: WP_012561820.1 or WP_012563229.1

16. Mercury (Hg+2) ABC transporter (periplasm)
   ATP [cytosol] + H2O [cytosol] + Hg2+ [cytosol] → ADP [cytosol] + H+ [cytosol] + Phosphate [cytosol] + Hg2+ [periplasm]
   Genes: WP_012561203.1

17. Mercury (Hg+2) transport out via proton antiport (periplasm)
   Hg2+ [cytosol] + H+ [periplasm] → H+ [cytosol] + Hg2+ [periplasm]
   Genes: WP_012564876.1 or WP_013913086.1

18. Magnesium (+2) transport in via diffusion
   Magnesium [periplasm] → Magnesium [cytosol]
   Genes: WP_012564049.1

19. Magnesium (Mg+2) ABC transporter (ubtake, periplasm), EC 3.6.3.2
   ATP [cytosol] + H2O [cytosol] + Magnesium [periplasm] → ADP [cytosol] + H+ [cytosol] + Magnesium [cytosol] + Phosphate [cytosol]
   Genes: WP_012562077.1 or WP_012564433.1

20. Manganese (Mn+2) transport out via proton antiport (periplasm)
   Mn2+ [cytosol] + H+ [periplasm] → H+ [cytosol] + Mn2+ [periplasm]
   Genes: WP_012563571.1 or WP_012564839.1 or WP_012564876.1 or WP_013913086.1

21. Molybdate transport via ABC system (periplasm), EC 3.6.3.29
   ATP [cytosol] + H2O [cytosol] + Molybdate [periplasm] → ADP [cytosol] + H+ [cytosol] + Molybdate [cytosol] + Phosphate [cytosol]
   Genes: (WP_012564711.1 and WP_012564712.1 and WP_012564713.1) or (WP_012564512.1 and WP_012564513.1 and WP_012564514.1 and WP_012564515.1)

22. Sodium transport out via proton antiport (cytoplasm to periplasm)
   Sodium [cytosol] + H+ [periplasm] → H+ [cytosol] + Sodium [periplasm]
   Genes: WP_013913254.1

23. Ammonia reversible transport (periplasm)
   Ammonium [periplasm] ⇌ Ammonium [cytosol]
   Genes: WP_012561529.1 (can also be spontaneous)

24. Nitrate transport in via nitrite antiport (periplasm)
   Nitrite [cytosol] + Nitrate [periplasm] → Nitrate [cytosol] + Nitrite [periplasm]
   Genes: WP_012562207.1

25. O2 transport via diffusion (periplasm)
   O2 [periplasm] ⇌ O2 [cytosol]
   Genes: none (spontaneous)

26. Phosphate reversible transport via symport (periplasm)
   H+ [periplasm] + Phosphate [periplasm] ⇌ H+ [cytosol] + Phosphate [cytosol]
   Genes: WP_012563678.1

27. Phosphate transport via ABC system (uptake, periplasm), EC 3.6.3.27
   ATP [cytosol] + H2O [cytosol] + Phosphate [periplasm] → ADP [cytosol] + H+ [cytosol] + 2 Phosphate [cytosol]
   Genes: WP_012561820.1 and WP_012561822.1 and WP_012561823.1 and WP_041559546.1

28. Salmochelin S4 Fe III transport via ABC system periplasm
   ATP [cytosol] + H2O [cytosol] + Salmochelin-S4-Fe-III [periplasm] → ADP [cytosol] + H+ [cytosol] + Phosphate [cytosol] + Salmochelin-S4-Fe-III [cytosol]

29. Salmochelin S4 Fe III reduction Fe III unloading
   FADH2 + 2 Salmochelin-S4-Fe-III → FAD + 2 Fe2+ + 2 H+ + 2 Salmochelin-S4  (cytosol)

30. Salmochelin S4 transport secretion periplasm
   H+ [periplasm] + Salmochelin-S4 [periplasm] → H+ [cytosol] + Salmochelin-S4 [extracellular space]

31. Sulfate transport via ABC system (periplasm), EC 3.6.3.25
   ATP [cytosol] + H2O [cytosol] + Sulfate [periplasm] → ADP [cytosol] + H+ [cytosol] + Phosphate [cytosol] + Sulfate [cytosol]
   Genes: (WP_012564711.1 and WP_012564712.1 and WP_012564713.1) or (WP_012564512.1 and WP_012564513.1 and WP_012564514.1 and WP_012564515.1)

32. Thiosulfate transport via ABC system (periplasm), EC 3.6.3.25
   ATP [cytosol] + H2O [cytosol] + Thiosulfate [periplasm] → ADP [cytosol] + H+ [cytosol] + Phosphate [cytosol] + Thiosulfate [cytosol]
   Genes: WP_012564512.1 and WP_012564513.1 and WP_012564514.1 and WP_012564515.1

33. Zinc (Zn+2) ABC transporter, efflux (periplasm), EC 3.6.3.5
   ATP [cytosol] + H2O [cytosol] + Zinc [cytosol] → ADP [cytosol] + H+ [cytosol] + Phosphate [cytosol] + Zinc [periplasm]
   Genes: WP_012561203.1

34. Zinc (Zn+2) transport out via proton antiport (periplasm)
   Zinc [cytosol] + H+ [periplasm] → H+ [cytosol] + Zinc [periplasm]
   Genes: WP_012563571.1 or WP_012564839.1 or WP_012564876.1 or WP_013913086.1

35. Cadmium (Cd+2) ABC transporter (periplasm), EC 3.6.3.46
   ATP [cytosol] + Cadmium [cytosol] + H2O [cytosol] → ADP [cytosol] + H+ [cytosol] + Phosphate [cytosol] + Cadmium [periplasm]
   Genes: WP_012561203.1

36. Cadmium (+2) transport in via permease (no H+)
   Cadmium [periplasm] → Cadmium [cytosol]

37. Cadmium (Cd+2) transport out via proton antiport (periplasm)
   Cadmium [cytosol] + H+ [periplasm] → H+ [cytosol] + Cadmium [periplasm]
   Genes: WP_012563571.1 or WP_012564839.1 or WP_012564876.1 or WP_013913086.1

38. Cobalt (Co+2) ABC transporter (periplasm)
   ATP [cytosol] + Co2+ [cytosol] + H2O [cytosol] → ADP [cytosol] + H+ [cytosol] + Phosphate [cytosol] + Co2+ [periplasm]
   Genes: WP_012561203.1 or WP_012564844.1

39. Cobalt transport in via permease (no H+)
   Co2+ [periplasm] → Co2+ [cytosol]
   Genes: WP_012564049.1

40. Cobalt (Co+2) transport out via proton antiport (periplasm)
   Co2+ [cytosol] + H+ [periplasm] → H+ [cytosol] + Co2+ [periplasm]
   Genes: WP_012563571.1 or WP_012564839.1 or WP_012564876.1 or WP_013913086.1

41. Potassium transport in via proton symport (periplasm)
   H+ [periplasm] + Potassium [periplasm] → H+ [cytosol] + Potassium [cytosol]
   Genes: WP_012563645.1

42. Potassium transport out via proton antiport (periplasm)
   Potassium [cytosol] + H+ [periplasm] → H+ [cytosol] + Potassium [periplasm]
   Genes: WP_012562598.1 or WP_013913254.1

43. Nickle (Ni+2) ABC transporter (periplasm), EC 3.6.3.24
   ATP [cytosol] + H2O [cytosol] + Nickel [cytosol] → ADP [cytosol] + H+ [cytosol] + Phosphate [cytosol] + Nickel [periplasm]
   Genes: WP_012561203.1

44. Nickel (+2) transport in via permease (no H+)
   Nickel [periplasm] → Nickel [cytosol]
   Genes: WP_012564049.1

45. Nickle (Ni+2) transport out via proton antiport (periplasm)
   Nickel [cytosol] + H+ [periplasm] → H+ [cytosol] + Nickel [periplasm]
   Genes: WP_012563571.1 or WP_012564839.1 or WP_012564876.1 or WP_013913086.1

Genes: WP_012561203.1, WP_012563571.1, WP_012564839.1, WP_012564876.1, WP_013913086.1, WP_013913045.1, WP_012564844.1, WP_012564049.1, WP_012563321.1, WP_012564896.1, WP_012564647.1, WP_012562283.1, WP_012563322.1, WP_013913311.1, WP_012561820.1, WP_012563229.1, WP_012563645.1, WP_012562598.1, WP_013913254.1, WP_012562077.1, WP_012564433.1, WP_012564711.1, WP_012564712.1, WP_012564713.1, WP_012564512.1, WP_012564513.1, WP_012564514.1, WP_012564515.1, WP_012561529.1, WP_012562207.1, WP_012563678.1, WP_012561822.1, WP_012561823.1, WP_041559546.1

Subsystem: Inorganic Ion Transport and Metabolism